Acetoin degradation in Sulfitobacter sediminilitoris

Class: Ketone degradation. Proteins placed by automatic annotation (unreviewed entries).

Other members. Genes: GV827_03570 (A0A6P0C7T9)
